Glycerophospholipid metabolism in Aquamicrobium defluvii

Class: Membrane lipid metabolism. Proteins placed by automatic annotation (unreviewed entries).

Member: glycerol-3-phosphate dehydrogenase [NAD(P)(+)] (EC 1.1.1.94); glycerol-3-phosphate dehydrogenase (NAD(+)) (EC 1.1.1.8). Genes: gpsA (DES43_10313, A0A011UVN7)
  sn-glycerol 3-phosphate + NAD(+) = dihydroxyacetone phosphate + NADH + H(+) [RHEA:11092]
  sn-glycerol 3-phosphate + NADP(+) = dihydroxyacetone phosphate + NADPH + H(+) [RHEA:11096]
